proline betaine degradation

Organism: Rhodobacter sphaeroides 2.4.1
Source: GCF_000012905Cyc 28.1 (computationally predicted pathway/genome database)

Reactions in order:
1. D-proline betaine <=> L-proline betaine (EC 5.1.1.22; RXN-15941)
   enzyme: L-proline betaine racemase, encoded by RSP_4007; evidence: computational, PMID 15189570
2. L-proline betaine + NAD(P)H + dioxygen + H+ => N-methyl-L-proline + formaldehyde + NAD(P)+ + H2O (EC 1.14.13.ex; R501-RXN)
   enzyme: L-proline betaine N-demethylase, encoded by RSP_3978; evidence: computational, PMID 15189570
3. N-methyl-L-proline + dioxygen + H2O => L-proline + formaldehyde + hydrogen peroxide (EC 1.5.3; R502-RXN)
   enzyme: putative NADH-dependent oxidase, encoded by stcD2 (RSP_3681)

Genes (3): RSP_4007, RSP_3978, stcD2

Identifier: P561-PWY
Synonyms: stachydrine catabolism; stachydrine degradation; L-proline betaine catabolism
Pathway class: L-Proline Betaine Degradation
Evidence: experimental
